Pathway: Cationic antimicrobial peptide (CAMP) resistance - Pseudomonas ogarae SWRI108
KEGG pathway pza01503
Organism: Pseudomonas ogarae SWRI108 (Prokaryotes > Bacteria > other Gammaproteobacteria > Pseudomonas)
Projected from a reference pathway through KEGG orthologs, so not all of it need apply to this organism.
Class: Human Diseases > Drug resistance: antimicrobial

Cationic antimicrobial peptides (CAMPs) play an important role in host defense against microbial infection and are key components of the innate immune response. These are found among all classes of life ranging from prokaryotes to humans. In addition to the natural peptides, thousands of synthetic variants have been produced. CAMPs weaken the integrity of the bacterial inner and outer membranes and subsequently kill bacterial cells. On the other hand, bacteria have developed a number of mechanisms against CAMPs. These resistance mechanisms include decreased affinity to CAMPs by substitution of anionic cell surface constituents with cationic molecules; biosynthesis and crosslinking of cell envelope components; external trapping mechanisms that bind or neutralize the CAMPs by direct secretion of proteins, or the release of CAMPs binding molecules from the host cell surface; membrane efflux pumps; and production of peptidases.

## Interactions and regulation (reference wiring, genes placed by orthology)
  Key: -> activation, -| inhibition, => induced expression, =| repressed expression, --- binding, -+- dissociation, ..> indirect effect, -/- lost interaction, ... state change.
  C18G peptide -> HU749_022610 [phoQ]
  HU749_022610 [phoQ] -> HU749_022615 [phoP]
  Polymyxin B (INN)/Colistin (INN) -> HU749_017750 [parS]
  HU749_017750 [parS] -> HU749_017755 [parR]
  HU749_014810 [prtC]/HU749_015105 [prtC] -| LL-37
  HU749_023030 [cpxR] => HU749_003740 [amiABC]; HU749_008285 [degP]; HU749_001075 [dsbA]; HU749_008595 [PPIA]
  HU749_007950 [acrA] group (HU749_007950 [acrA], HU749_011855 [acrA], HU749_013275 [acrA], HU749_019405 [acrA], HU749_023060 [acrA]) --- emhB group (emhB, HU749_011860 [acrB], HU749_013270 [acrB], HU749_023065 [acrB])
  the complex of HU749_007950 [acrA] group + emhB group --- HU749_003595 [tolC] group (HU749_003595 [tolC], HU749_012305 [tolC], HU749_013720 [tolC], HU749_014805 [tolC], HU749_015015 [tolC])
  lpxA -> KDO2-lipid A

## Genes
  HU749_022610: HAMP domain-containing protein [K07637; EC 2.7.13.3]
  HU749_022615: response regulator [K07660]
  HU749_017750: HAMP domain-containing protein [K18072; EC 2.7.13.3]
  HU749_017755: winged helix-turn-helix domain-containing protein [K18073]
  HU749_008410: phosphoethanolamine--lipid A transferase [K03760; EC 2.7.8.43]
  HU749_014810: M10 family metallopeptidase C-terminal domain-containing protein [K01406; EC 3.4.24.40]
  HU749_015105: serralysin family metalloprotease [K01406; EC 3.4.24.40]
  HU749_023030: response regulator transcription factor [K07662]
  HU749_003740: N-acetylmuramoyl-L-alanine amidase [K01448; EC 3.5.1.28]
  HU749_008285: DegQ family serine endoprotease [K04771; EC 3.4.21.107]
  HU749_001075: thiol:disulfide interchange protein DsbA/DsbL [K03673; EC 1.8.4.15]
  HU749_008595: peptidylprolyl isomerase [K03767; EC 5.2.1.8]
  HU749_007950: efflux RND transporter periplasmic adaptor subunit [K03585]
  HU749_011855: efflux RND transporter periplasmic adaptor subunit [K03585]
  HU749_013275: efflux RND transporter periplasmic adaptor subunit [K03585]
  HU749_019405: efflux RND transporter periplasmic adaptor subunit [K03585]
  HU749_023060: efflux RND transporter periplasmic adaptor subunit [K03585]
  emhB (HU749_007945): efflux RND transporter permease subunit EmhB [K18138]
  HU749_011860: efflux RND transporter permease subunit [K18138]
  HU749_013270: multidrug efflux RND transporter permease subunit [K18138]
  HU749_023065: multidrug efflux RND transporter permease subunit [K18138]
  HU749_003595: TolC family outer membrane protein [K12340]
  HU749_012305: TolC family protein [K12340]
  HU749_013720: TolC family outer membrane protein [K12340]
  HU749_014805: TolC family protein [K12340]
  HU749_015015: TolC family outer membrane protein [K12340]
  lpxA (HU749_006620): acyl-ACP--UDP-N-acetylglucosamine O-acyltransferase [K00677; EC 2.3.1.129]
  mprF (HU749_007260): bifunctional lysylphosphatidylglycerol flippase/synthetase MprF [K14205; EC 2.3.2.3]
